L-tryptophan biosynthesis in Chromatium okenii

Class: Amino-acid biosynthesis. Proteins placed by automatic annotation (unreviewed entries).

Sub-pathway: L-tryptophan from chorismate
Step 1 of 5: anthranilate synthase (EC 4.1.3.27). Genes: trpE (CXB77_17725, A0A2S7XMJ1)
  chorismate + L-glutamine = anthranilate + pyruvate + L-glutamate + H(+) [RHEA:21732]
Step 5 of 5: tryptophan synthase (EC 4.2.1.20). Genes: trpB (CXB77_12495, A0A2S7XN07), trpA (CXB77_12490, A0A2S7XNV5)
  (1S,2R)-1-C-(indol-3-yl)glycerol 3-phosphate + L-serine = D-glyceraldehyde 3-phosphate + L-tryptophan + H2O [RHEA:10532]
